Pyruvate fermentation to lactate in Musa balbisiana

Class: Fermentation. Proteins placed by automatic annotation (unreviewed entries).

Sub-pathway: (S)-lactate from pyruvate
Step 1 of 1: L-lactate dehydrogenase (EC 1.1.1.27). Genes: C4D60_Mb07t22000 (A0A4S8JHT6), C4D60_Mb01t23150 (A0A4S8JQN0), C4D60_Mb07t22010 (A0A4V4H6U8)
  (S)-lactate + NAD(+) = pyruvate + NADH + H(+) [RHEA:23444]
